Organism: Teichococcus deserti. Proteins placed by automatic annotation (unreviewed entries).

Sub-pathway: phosphatidylglycerol from CDP-diacylglycerol
Step 2 of 2: phosphatidylglycerophosphatase (EC 3.1.3.27). Genes: BKE38_23845 (A0A1V2GW18)
  a 1,2-diacyl-sn-glycero-3-phospho-(1'-sn-glycero-3'-phosphate) + H2O = a 1,2-diacyl-sn-glycero-3-phospho-(1'-sn-glycerol) + phosphate [RHEA:33751]

Pathway: phosphatidylglycerol biosynthesis (phospholipid metabolism) in Teichococcus deserti.
